Ectoine biosynthesis in Embleya hyalina

Class: Amine and polyamine biosynthesis. Proteins placed by automatic annotation (unreviewed entries).

Sub-pathway: L-ectoine from L-aspartate 4-semialdehyde
Step 1 of 3: diaminobutyrate--2-oxoglutarate transaminase (EC 2.6.1.76). Genes: ectB (EHYA_00759, A0A401YER5)
  L-2,4-diaminobutanoate + 2-oxoglutarate = L-aspartate 4-semialdehyde + L-glutamate [RHEA:11160]
